Propanoate metabolism in unclassified Muribaculaceae (metagenomic species pangenome msp_1836)
Subsystem of Gut microbiome atlas model msp_1836, a genome-scale metabolic model of unclassified Muribaculaceae (metagenomic species pangenome msp_1836). It holds 4 reactions.
The model file names no subsystems; reactions are grouped by the subsystem or pathway that their identifiers have in BiGG, VMH, KEGG or MetaCyc, so a group may be only a fragment of its pathway.

1. acetyl-CoA:phosphate acetyltransferase, EC 2.3.1.8
   Phosphate + H+ + Propionyl-CoA <-> CoA + Propionyl phosphate  (cytosol)

2. ATP:acetate phosphotransferase, EC 2.7.2.1, 2.7.2.15
   ADP + Propionyl phosphate -> ATP + H+ + Propionate  (cytosol)

3. Acetoacetyl-CoA:acetate CoA-transferase, EC 2.8.3.8
   Acetate + Acetoacetyl-CoA <-> Acetyl-CoA + Acetoacetate  (cytosol)

4. Propanoyl-CoA:(acceptor) 2,3-oxidoreductase, EC 1.3.99.3
   Propionyl-CoA + Electron-transferring flavoprotein <-> Acrylyl-CoA + Reduced electron-transferring flavoprotein  (cytosol)